Organism: Cyclonatronum proteinivorum. Proteins placed by automatic annotation (unreviewed entries).

Sub-pathway: D-glyceraldehyde 3-phosphate and beta-D-fructose 6-phosphate from D-ribose 5-phosphate and D-xylulose 5-phosphate (non-oxidative stage)
Step 2 of 3: transaldolase (EC 2.2.1.2). Genes: tal (CYPRO_1027, A0A345UIJ5)
  D-sedoheptulose 7-phosphate + D-glyceraldehyde 3-phosphate = D-erythrose 4-phosphate + beta-D-fructose 6-phosphate [RHEA:17053]

Pathway: pentose phosphate pathway (carbohydrate degradation) in Cyclonatronum proteinivorum.
